IMP biosynthesis via salvage pathway in Ustilaginoidea virens

Class: Purine metabolism. Proteins placed by automatic annotation (unreviewed entries).

Other members. Genes: UV8b_04897 (A0A8E5MI51)
